Organism: Kushneria indalinina DSM 14324. Proteins placed by automatic annotation (unreviewed entries).

Member: 3-deoxy-8-phosphooctulonate synthase (EC 2.5.1.55). Genes: kdsA (C8D72_0172, A0A3D9DXN5)
  D-arabinose 5-phosphate + phosphoenolpyruvate + H2O = 3-deoxy-alpha-D-manno-2-octulosonate-8-phosphate + phosphate [RHEA:14053]
Member: Kdo2-lipid IVA acyltransferase (EC 2.3.1.241). Genes: lpxL (C8D72_2637, A0A3D9DU32)
  an alpha-Kdo-(2->4)-alpha-Kdo-(2->6)-lipid IVA + a fatty acyl-[ACP] = an alpha-Kdo-(2->4)-alpha-Kdo-(2->6)-(acyl)-lipid IVA + holo-[ACP] [RHEA:69396]

Pathway: lipopolysaccharide biosynthesis (bacterial outer membrane biogenesis) in Kushneria indalinina DSM 14324.
